Organism: Salinicoccus cyprini. Proteins placed by automatic annotation (unreviewed entries).

Sub-pathway: L-glutamate 5-semialdehyde from L-glutamate
Step 1 of 2: glutamate 5-kinase (EC 2.7.2.11). Genes: proB (FO441_09045, A0A558AU89)
  L-glutamate + ATP = L-glutamyl 5-phosphate + ADP [RHEA:14877]
Step 2 of 2: glutamate-5-semialdehyde dehydrogenase (EC 1.2.1.41). Genes: proA (FO441_09040, A0A558AUI7)
  L-glutamate 5-semialdehyde + phosphate + NADP(+) = L-glutamyl 5-phosphate + NADPH + H(+) [RHEA:19541]

Sub-pathway: L-glutamate 5-semialdehyde from L-ornithine
Step 1 of 1: ornithine aminotransferase (EC 2.6.1.13). Genes: rocD (FO441_00315, A0A558AWW9)
  a 2-oxocarboxylate + L-ornithine = L-glutamate 5-semialdehyde + an L-alpha-amino acid [RHEA:13877]

Sub-pathway: L-proline from L-glutamate 5-semialdehyde
Step 1 of 1: pyrroline-5-carboxylate reductase (EC 1.5.1.2). Genes: proC (FO441_07755, A0A558AVK3)
  L-proline + NAD(+) = (S)-1-pyrroline-5-carboxylate + NADH + 2 H(+) [RHEA:14105]
  L-proline + NADP(+) = (S)-1-pyrroline-5-carboxylate + NADPH + 2 H(+) [RHEA:14109]
Step 1 of 1: pyrroline-5-carboxylate reductase (EC 1.5.1.2). Genes: proC (FO441_06930, A0A558AV54)
  L-proline + NADP(+) = (S)-1-pyrroline-5-carboxylate + NADPH + 2 H(+) [RHEA:14109]
  L-proline + NAD(+) = (S)-1-pyrroline-5-carboxylate + NADH + 2 H(+) [RHEA:14105]

Pathway: L-proline biosynthesis (amino-acid biosynthesis) in Salinicoccus cyprini.
